EMBL GEMs unicellular cyanobacterium SU2: NAD Metabolism
Organism: unicellular cyanobacterium SU2
4 reactions and 2 genes.
The model file names no subsystems; reactions are grouped by the subsystem or pathway that their identifiers have in BiGG, VMH, KEGG or MetaCyc, so a group may be only a fragment of its pathway.

- ATP + Deamino-NAD+ + L-Glutamine + H2O => AMP + L-Glutamate + H+ + NAD+ + Diphosphate in the cytosol. Nicotinate-mononucleotide adenylyltransferase (EC 6.3.5.1), encoded by WP_085435755.1.
- H2O + NMN => Phosphate + N Ribosylnicotinamide C11H15N2O5 in the cytosol. Nicotinamide ribonucleotide phosphohydrolase (EC 3.1.3.5), encoded by WP_085435004.1.
- H+ + Nicotinate + Alpha-D-Ribose 1-phosphate => Phosphate + Nicotinate D-ribonucleoside in the cytosol. Nucleotide phosphatase (EC 2.4.2.1), no gene assigned.
- ATP + Nicotinate D-ribonucleoside => ADP + H+ + Nicotinate D-ribonucleotide in the cytosol. Nicotinate D-ribonucleotide synthase (ATP) (EC 2.7.1.173), encoded by WP_085435004.1.